Organism: Brevibacillus fortis. Proteins placed by automatic annotation (unreviewed entries).

Sub-pathway: L-homocysteine from S-adenosyl-L-homocysteine
Step 1 of 1: adenosylhomocysteinase (EC 3.13.2.1). Genes: ahcY (C7R93_17670, A0A2P7V2A0)
  S-adenosyl-L-homocysteine + H2O = L-homocysteine + adenosine [RHEA:21708]

Pathway: L-homocysteine biosynthesis (amino-acid biosynthesis) in Brevibacillus fortis.
